1944636.3 (emmamglass/ProbioticsAndWomensHealth): Biosynthesis of ansamycins
Organism: Parabacteroides provencensis
4 reactions and 3 genes.
The model file names no subsystems; reactions are grouped by the subsystem or pathway that their identifiers have in BiGG, VMH, KEGG or MetaCyc, so a group may be only a fragment of its pathway.
Gene identifiers with a prefix, such as pdi:BDI_1668, appear to be sequence matches in KEGG and can belong to other species.

- ribose-5-phosphate + Aminofructose 6-phosphate <=> Iminoerythrose 4-phosphate + Sedoheptulose7-phosphate in the cytosol. 1-deoxy-1-imino-D-erythrose 4-phosphate synthase (EC 2.2.1.1), encoded by pdi:BDI_1668.
- AGP-3 + Carbamoylphosphate <=> 4''-O-Carbamoyl ansamitocinoside P-3 + Phosphate in the cytosol. carbamoyl-phosphate:ansamitocinoside-P-3 carbamoyltransferase (EC 2.1.3.-), encoded by scb:SCAB_84021.
- 20-O-methyl-19-chloroproansamitocin + Carbamoylphosphate <=> N-desmethyl-4,5-desepoxy-maytansinol + Phosphate in the cytosol. carbamoyl-phosphate:20-O-methyl-19-chloroproansamitocin carbamoyltransferase (EC 2.1.3.-), encoded by scb:SCAB_84021.
- AminoDHS => AHBA + H2O + H+ in the cytosol. rxn04448 (EC 4.2.1.144), encoded by psac:PSM36_0402.